Gut microbiome atlas model msp_2011: Aminoacyl-tRNA biosynthesis
Organism: unclassified Bacteroidales (metagenomic species pangenome msp_2011)
9 reactions.
The model file names no subsystems; reactions are grouped by the subsystem or pathway that their identifiers have in BiGG, VMH, KEGG or MetaCyc, so a group may be only a fragment of its pathway.

- ATP + L-Alanine + H+ + tRNA(Ala) → PPi + AMP + L-Alanyl-tRNA in the cytosol. L-Alanine:tRNA(Ala) ligase (AMP-forming) (EC 6.1.1.7), no gene assigned.
- ATP + L-Arginine + H+ + tRNA(Arg) → PPi + AMP + L-Arginyl-tRNA in the cytosol. L-Arginine:tRNA(Arg) ligase (AMP-forming) (EC 6.1.1.19), no gene assigned.
- ATP + H+ + L-Isoleucine + tRNA(Ile) → PPi + AMP + L-Isoleucyl-tRNA(Ile) in the cytosol. L-Isoleucine:tRNA(Ile) ligase (AMP-forming) (EC 6.1.1.5), no gene assigned.
- ATP + H+ + L-Leucine + tRNA(Leu) → PPi + AMP + L-Leucyl-tRNA in the cytosol. L-Leucine:tRNA(Leu) ligase (AMP-forming) (EC 6.1.1.4), no gene assigned.
- ATP + L-Methionine + H+ + tRNA(Met) → PPi + AMP + L-Methionyl-tRNA in the cytosol. L-Methionine:tRNAMet ligase (AMP-forming) (EC 6.1.1.10), no gene assigned.
- ATP + H+ + L-Proline + tRNA(Pro) → PPi + AMP + L-Prolyl-tRNA(Pro) in the cytosol. L-Proline:tRNA(Pro) ligase (AMP-forming) (EC 6.1.1.15), no gene assigned.
- ATP + L-Serine + tRNA(Ser) → PPi + AMP + L-Seryl-tRNA(Ser) in the cytosol. L-Serine:tRNA(Ser) ligase (AMP-forming) (EC 6.1.1.11), no gene assigned.
- ATP + L-Threonine + tRNA(Thr) → PPi + AMP + L-Threonyl-tRNA(Thr) in the cytosol. L-Threonine:tRNA(Thr) ligase (AMP-forming) (EC 6.1.1.3), no gene assigned.
- ATP + L-Tryptophan + H+ + tRNA(Trp) → PPi + AMP + L-Tryptophanyl-tRNA(Trp) in the cytosol. L-Tryptophan -tRNA(Trp) ligase (AMP-forming) (EC 6.1.1.2), no gene assigned.